Organism: Lonicera japonica
Source: MapMan bin assignment (PLAZA 5.0)

Uroporphyrinogen III decarboxylase (2):
Lj1C830G9, Lj8A57T61

Coproporphyrinogen III oxidase activities (2):
Lj5A100T59, Lj6A29G59

Protoporphyrinogen oxidase (1):
Lj1C7T2

MapMan bin: Coenzyme metabolism > tetrapyrrol biosynthesis > protoporphyrin IX formation
Identifier: 7.12.4
Parent bin: Coenzyme metabolism > tetrapyrrol biosynthesis
Child terms with annotated genes: Coenzyme metabolism > tetrapyrrol biosynthesis > protoporphyrin IX formation > uroporphyrinogen III decarboxylase (2); Coenzyme metabolism > tetrapyrrol biosynthesis > protoporphyrin IX formation > coproporphyrinogen III oxidase activities (2); Coenzyme metabolism > tetrapyrrol biosynthesis > protoporphyrin IX formation > protoporphyrinogen IX oxidase (1)
